Organism: Miscanthus sinensis
Source: MapMan bin assignment (PLAZA 5.0)

Genes assigned to this bin (1):
- Misin06G186000

MapMan bin: Cell cycle organisation > cell cycle control > regulation > regulatory helicase (RTEL)
Identifier: 13.1.2.6
Parent bin: Cell cycle organisation > cell cycle control > regulation
